Organism: Rattus norvegicus (translated from human by orthology)
Modification: phosphorylation
Evidence: text mining, prediction, high-throughput screens or automatic expansion of pathway diagrams; not curated as such by hand; the effect may be indirect

Proteins and sites reported downstream:
Npm1: Thr95 [PhosphoNetworks]

Upstream protein: Dyrk4